A KEGG organism pathway
Organism: Hibiscus syriacus (Rose-of-Sharon) (Eukaryotes > Plants > Eudicots > Mallow family)
Projected from a reference pathway through KEGG orthologs, so not all of it need apply to this organism.

Genes:
120116914: DNA-(apurinic or apyrimidinic site) endonuclease, chloroplastic-like isoform X1 [K01142; EC 3.1.11.2]
120214591: DNA-(apurinic or apyrimidinic site) endonuclease, chloroplastic-like [K01142; EC 3.1.11.2]
120117065: LOW QUALITY PROTEIN: DNA-3-methyladenine glycosylase 1-like [K01246; EC 3.2.2.20]
120130315: uncharacterized protein LOC120130315 [K01246; EC 3.2.2.20]
120132228: probable GMP synthase [glutamine-hydrolyzing] [K01246; EC 3.2.2.20]
120141363: probable GMP synthase [glutamine-hydrolyzing] [K01246; EC 3.2.2.20]
120145449: uncharacterized protein LOC120145449 isoform X1 [K01246; EC 3.2.2.20]
120147945: probable GMP synthase [glutamine-hydrolyzing] [K01246; EC 3.2.2.20]
120150086: probable GMP synthase [glutamine-hydrolyzing] [K01246; EC 3.2.2.20]
120157365: uncharacterized protein LOC120157365 [K01246; EC 3.2.2.20]
120161445: probable GMP synthase [glutamine-hydrolyzing] [K01246; EC 3.2.2.20]
120183691: DNA-3-methyladenine glycosylase 1-like [K01246; EC 3.2.2.20]
120187586: DNA-3-methyladenine glycosylase-like [K01246; EC 3.2.2.20]
120192579: probable GMP synthase [glutamine-hydrolyzing] [K01246; EC 3.2.2.20]
120194211: probable GMP synthase [glutamine-hydrolyzing] isoform X1 [K01246; EC 3.2.2.20]
120194554: probable GMP synthase [glutamine-hydrolyzing] [K01246; EC 3.2.2.20]
120197447: DNA-3-methyladenine glycosylase-like [K01246; EC 3.2.2.20]
120197973: uncharacterized protein LOC120197973 [K01246; EC 3.2.2.20]
120167588: probable DNA-3-methyladenine glycosylase 2 [K01247; EC 3.2.2.21]
120168246: probable DNA-3-methyladenine glycosylase 2 [K01247; EC 3.2.2.21]
120194189: uncharacterized protein LOC120194189 [K01247; EC 3.2.2.21]
120216672: probable DNA-3-methyladenine glycosylase 2 [K01247; EC 3.2.2.21]
120148367: LOW QUALITY PROTEIN: DNA polymerase epsilon catalytic subunit A-like [K02324; EC 2.7.7.7]
120156933: LOW QUALITY PROTEIN: DNA polymerase epsilon catalytic subunit A-like [K02324; EC 2.7.7.7]
120219071: DNA polymerase epsilon subunit B-like [K02325; EC 2.7.7.7]
120131929: DNA polymerase epsilon subunit 3-like [K02326; EC 2.7.7.7]
120123266: LOW QUALITY PROTEIN: DNA polymerase delta catalytic subunit-like [K02327; EC 2.7.7.7]
120169661: DNA polymerase delta small subunit-like [K02328]
120177759: DNA polymerase delta small subunit-like [K02328]
120160446: DNA polymerase I A, chloroplastic/mitochondrial-like [K02335; EC 2.7.7.7]
120198424: DNA polymerase I A, chloroplastic/mitochondrial-like [K02335; EC 2.7.7.7]
120143972: uncharacterized protein LOC120143972 [K03504]
120219437: uncharacterized protein LOC120219437 [K03504]
120113702: DNA polymerase delta subunit 4-like [K03505]
120121461: uncharacterized protein LOC120121461 [K03505]
120123442: DNA polymerase delta subunit 4-like isoform X1 [K03505]
120129146: uncharacterized protein LOC120129146 isoform X1 [K03505]
120153976: uncharacterized protein LOC120153976 [K03505]
120170122: DNA polymerase delta subunit 4-like [K03505]
120170130: DNA polymerase delta subunit 4-like [K03505]
120149472: DNA polymerase lambda [K03512; EC 2.7.7.7, 4.2.99.-]
120114027: adenine DNA glycosylase-like [K03575; EC 3.2.2.31]
120121087: adenine DNA glycosylase-like [K03575; EC 3.2.2.31]
120187493: uracil-DNA glycosylase, mitochondrial [K03648; EC 3.2.2.27]
120203817: uracil-DNA glycosylase, mitochondrial-like [K03648; EC 3.2.2.27]
120169503: DNA-3-methyladenine glycosylase [K03652; EC 3.2.2.21]
120129034: flap endonuclease 1-like [K04799; EC 3.1.-.-]
120181811: flap endonuclease 1-like [K04799; EC 3.1.-.-]
120213108: flap endonuclease 1-like isoform X1 [K04799; EC 3.1.-.-]
120141994: proliferating cell nuclear antigen-like [K04802]
120142191: proliferating cell nuclear antigen-like [K04802]
120143105: proliferating cell nuclear antigen-like [K04802]
120158512: proliferating cell nuclear antigen-like [K04802]
120160021: proliferating cell nuclear antigen-like [K04802]
120161675: proliferating cell nuclear antigen-like [K04802]
120167898: proliferating cell nuclear antigen [K04802]
120169677: proliferating cell nuclear antigen-like [K04802]
120170420: proliferating cell nuclear antigen-like [K04802]
120171552: proliferating cell nuclear antigen-like [K04802]
120171821: proliferating cell nuclear antigen-like [K04802]
120194275: proliferating cell nuclear antigen 2-like [K04802]
120199312: proliferating cell nuclear antigen-like [K04802]
120129598: poly(ADP-ribose) glycohydrolase 1-like [K07759; EC 3.2.1.143]
120151221: LOW QUALITY PROTEIN: poly(ADP-ribose) glycohydrolase 1-like [K07759; EC 3.2.1.143]
120160502: polynucleotide 3'-phosphatase ZDP-like [K08073; EC 3.1.3.32, 2.7.1.78]
120125431: formamidopyrimidine-DNA glycosylase-like isoform X1 [K10563; EC 3.2.2.23, 4.2.99.18]
120185814: formamidopyrimidine-DNA glycosylase isoform X1 [K10563; EC 3.2.2.23, 4.2.99.18]
120113512: DNA ligase 1-like [K10747; EC 6.5.1.1, 6.5.1.6, 6.5.1.7]
120206322: DNA ligase 1-like [K10747; EC 6.5.1.1, 6.5.1.6, 6.5.1.7]
120195781: LOW QUALITY PROTEIN: replication factor C subunit 1-like [K10754]
120204352: LOW QUALITY PROTEIN: replication factor C subunit 1-like [K10754]
120117412: replication factor C subunit 2 [K10755]
120143126: replication factor C subunit 2-like isoform X1 [K10755]
120169112: replication factor C subunit 4-like [K10755]
120181561: replication factor C subunit 4-like [K10755]
120199325: replication factor C subunit 2-like [K10755]
120121399: replication factor C subunit 3-like [K10756]
120123631: replication factor C subunit 3-like [K10756]
120129117: replication factor C subunit 3 isoform X1 [K10756]
120130054: replication factor C subunit 3-like [K10756]
120141786: uncharacterized protein LOC120141786 [K10756]
120153033: uncharacterized protein LOC120153033 [K10756]
120154352: replication factor C subunit 5-like [K10756]
120163246: replication factor C subunit 3-like [K10756]
120180390: replication factor C subunit 5-like [K10756]
120183776: uncharacterized protein LOC120183776 [K10756]
120195002: replication factor C subunit 3-like [K10756]
120200748: replication factor C subunit 3-like [K10756]
120139664: endonuclease III homolog 1, chloroplastic [K10773; EC 3.2.2.-, 4.2.99.18]
120133058: poly [ADP-ribose] polymerase 2-like [K10798, K28005; EC 2.4.2.-, 2.4.2.30]
120141153: poly [ADP-ribose] polymerase 2-like [K10798, K28005; EC 2.4.2.-, 2.4.2.30]
120210611: LOW QUALITY PROTEIN: protein ADP-ribosyltransferase PARP3-like [K10798; EC 2.4.2.-]
120209378: LOW QUALITY PROTEIN: methyl-CpG-binding domain protein 4-like protein [K10801; EC 3.2.2.-]
120217898: DNA-repair protein XRCC1 isoform X1 [K10803]
120170593: tyrosyl-DNA phosphodiesterase 1-like [K10862; EC 3.1.4.-]
120151012: transcription factor bHLH140 isoform X1 [K10863; EC 3.6.1.70, 3.6.1.71, 3.6.1.72]
120143552: poly [ADP-ribose] polymerase 1 isoform X1 [K24070; EC 2.4.2.30]
120158194: LOW QUALITY PROTEIN: poly [ADP-ribose] polymerase 1-like [K24070; EC 2.4.2.30]

Name of this pathway: Base excision repair - Hibiscus syriacus (Rose-of-Sharon)
KEGG pathway hsyr03410
Class: Genetic Information Processing > Replication and repair

Base excision repair (BER) is the predominant DNA damage repair pathway for the processing of small base lesions, derived from oxidation and alkylation damages. BER is normally defined as DNA repair initiated by lesion-specific DNA glycosylases and completed by either of the two sub-pathways: short-patch BER where only one nucleotide is replaced and long-patch BER where 2-13 nucleotides are replaced. Each sub-pathway of BER relies on the formation of protein complexes that assemble at the site of the DNA lesion and facilitate repair in a coordinated fashion. This process of complex formation appears to provide an increase in specificity and efficiency to the BER pathway, thereby facilitating the maintenance of genome integrity by preventing the accumulation of highly toxic repair intermediates.
